Organism: Solidesulfovibrio magneticus RS-1. Proteins placed by automatic annotation (unreviewed entries).

Member: dTDP-4-dehydrorhamnose 3,5-epimerase (EC 5.1.3.13). Genes: rmlC (DMR_17990, C4XQC5)
  dTDP-4-dehydro-6-deoxy-alpha-D-glucose = dTDP-4-dehydro-beta-L-rhamnose [RHEA:16969]
Member: dTDP-4-dehydrorhamnose reductase (EC 1.1.1.133). Genes: rmlD (DMR_28610, C4XHH8)
  dTDP-beta-L-rhamnose + NADP(+) = dTDP-4-dehydro-beta-L-rhamnose + NADPH + H(+) [RHEA:21796]

Pathway: dTDP-L-rhamnose biosynthesis (carbohydrate biosynthesis) in Solidesulfovibrio magneticus RS-1.
